Phagosome - Schizosaccharomyces pombe (fission yeast)
KEGG pathway spo04145
Organism: Schizosaccharomyces pombe (fission yeast) (Eukaryotes > Fungi > Ascomycetes > Schizosaccharomycetes)
Derived from the reference map by orthology, which does not show that the pathway is active here.
Class: Cellular Processes > Transport and catabolism

Phagocytosis is the process of taking in relatively large particles by a cell, and is a central mechanism in the tissue remodeling, inflammation, and defense against infectious agents. A phagosome is formed when the specific receptors on the phagocyte surface recognize ligands on the particle surface. After formation, nascent phagosomes progressively acquire digestive characteristics. This maturation of phagosomes involves regulated interaction with the other membrane organelles, including recycling endosomes, late endosomes and lysosomes. The fusion of phagosomes and lysosomes releases toxic products that kill most bacteria and degrade them into fragments. However, some bacteria have strategies to escape the bactericidal mechanisms associated with phagocytosis and survive within host phagocytes.

## Interactions and regulation (reference wiring, genes placed by orthology)
ypt5 binds pik3.
The complex of dhc1/dic1 + ypt7/ypt71 binds the complex of nda2/atb2 + nda3.
nda2/atb2 binds nda3.

## Genes
ufe1 (2538886): putative SNARE protein Ufe1 [K08492]
sec22 (2540308): putative SNARE protein Sec22 [K08517]
ypt5 (2542248): GTPase Ypt5 [K07888, K07889]
pik3 (2543444): phosphatidylinositol 3-kinase Pik3 [K00914; EC 2.7.1.137]
sst4 (2542403): ESCRT 0 complex subunit sst4 [K12182]
vma1 (2541660): V-type ATPase V1 domain-containing subunit A [K02145; EC 7.1.2.2]
vma2 (2543408): V-type ATPase V1 subunit B [K02147]
vma5 (2543469): putative V-type ATPase V1 subunit C [K02148]
vma8 (2539581): putative V-type ATPase V1 subunit D [K02149]
vma4 (2543000): putative V-type ATPase V1 subunit E [K02150]
vma7 (2540982): putative V-type ATPase V1 subunit F [K02151]
vma10 (2540172): putative V-type ATPase V1 domain subunit G [K02152]
vma9 (3361294): putative V-type ATPase V0 subunit e [K02153]
vph1 (2542310): putative V-type ATPase V0 subunit a [K02154]
vma6 (2542384): putative V-type ATPase V0 subunit d [K02146]
vma13 (2541906): putative V-type ATPase V1 subunit H [K02144]
vma3 (2542471): V-type ATPase V0 subunit c (proteolipid subunit) [K02155]
vma11 (2541780): putative V-type ATPase V0 proteolipid subunit vma11 [K02155]
vma16 (2541999): putative V-type ATPase V0 subunit c'' [K03661]
ypt7 (2540763): GTPase Ypt7 [K07897; EC 3.6.5.2]
ypt71 (2543411): GTPase Ypt71 [K07897; EC 3.6.5.2]
dhc1 (3361400): dynein heavy chain Dhc1 [K10413]
dic1 (5802757): dynein intermediate chain Dic1 [K10415]
nda2 (2539864): tubulin alpha 1 [K07374]
atb2 (2540936): tubulin alpha 2 [K07374]
nda3 (2540582): tubulin beta Nda3 [K07375]
fab1 (2541154): 1-phosphatidylinositol-3-phosphate 5-kinase Fab1 [K00921; EC 2.7.1.150]
mrl1 (2541064): putative cation-dependent mannose-6-phosphate cargo receptor [K10089]
sec61 (2541037): translocon alpha subunit Sec61 [K10956]
sec6102 (2540769): putative translocon subunit Sec61-like protein [K10956]
sbh1 (2540282): putative translocon beta subunit Sbh1 [K09481]
sss1 (2543140): putative translocon gamma subunit Sss1 [K07342]
cnx1 (2543041): calnexin Cnx1 [K08054]
